AGORA2 Enterobacter cloacae ERR2221157: NAD metabolism
Organism: Enterobacter cloacae ERR2221157
18 reactions and 15 genes.

- L-aspartate + H2O + O2 => Hydrogen peroxide + Ammonium + Oxaloacetate in the cytosol. L-aspartate oxidase (EC 1.4.3.16), encoded by ERR2221157.contigs.RAST.CDS.2160.
- L-aspartate + Fumarate => H+ + Iminoaspartate + Succinate in the cytosol. L-aspartate oxidase (EC 1.4.3.16), no gene assigned.
- Dihydroxyacetone phosphate + Iminoaspartate => 2 H2O + phosphate + quinolinate(2-) in the cytosol. quinolinate synthase (EC 4.1.99.-), encoded by ERR2221157.contigs.RAST.CDS.3312.
- 2 H+ + 5-Phospho-alpha-D-ribose 1-diphosphate + quinolinate(2-) => CO2 + Nicotinate D-ribonucleotide + Diphosphate in the cytosol. Nicotinate-Nucleotide Diphosphorylase (Carboxylating) (EC 2.4.2.19), encoded by ERR2221157.contigs.RAST.CDS.1095.
- ATP + H+ + Nicotinate D-ribonucleotide => Deamino-NAD+ + Diphosphate in the cytosol. Nicotinate-Nucleotide Adenylyltransferase (EC 2.7.7.1, 2.7.7.18), encoded by ERR2221157.contigs.RAST.CDS.3381.
- ATP + Deamino-NAD+ + Ammonium => AMP + H+ + NAD+ + Diphosphate in the cytosol. NAD synthase (nh3) (EC 6.3.1.5, 6.3.5.1), encoded by ERR2221157.contigs.RAST.CDS.743.
- 5,6-Dimethylbenzimidazole + Nicotinate D-ribonucleotide => N1-(5-Phospho-alpha-D-ribosyl)-5,6-dimethylbenzimidazole + H+ + Nicotinate in the cytosol. Nicotinate-nucleotide dimethylbenzimidazole phosphoribosyltransferase (EC 2.4.2.21), no gene assigned.
- H+ + Nicotinate + 5-Phospho-alpha-D-ribose 1-diphosphate => Nicotinate D-ribonucleotide + Diphosphate in the cytosol. NAPRTase (EC 2.4.2.11), encoded by ERR2221157.contigs.RAST.CDS.358.
- H2O + Nicotinate D-ribonucleotide => Nicotinate D-ribonucleoside + phosphate in the cytosol. Nicotinate D-Ribonucleotide Phosphohydrolase (EC 3.1.3.-, 3.1.3.5), encoded by ERR2221157.contigs.RAST.CDS.3582.
- H+ + Nicotinate + alpha-D-Ribose 1-phosphate <=> Nicotinate D-ribonucleoside + phosphate in the cytosol. nucleotide phosphatase (EC 2.4.2.1), encoded by ERR2221157.contigs.RAST.CDS.973.
- L-aspartate + O2 => Hydrogen peroxide + H+ + Iminoaspartate in the cytosol. L-aspartate oxidase (EC 1.4.3.16), encoded by ERR2221157.contigs.RAST.CDS.2160.
- ATP + NAD+ => ADP + H+ + NADP+ in the cytosol. NAD Kinase (EC 2.7.1.23), encoded by ERR2221157.contigs.RAST.CDS.1739.
- dTTP + NAD+ => dTDP + H+ + NADP+ in the cytosol. NAD kinase (dTTP) (EC 2.7.1.23), encoded by ERR2221157.contigs.RAST.CDS.1739.
- ATP + H+ + NMN => NAD+ + Diphosphate in the cytosol. nicotinamide-nucleotide adenylyltransferase (EC 2.7.7.1, 2.7.7.18), encoded by ERR2221157.contigs.RAST.CDS.985 or ERR2221157.contigs.RAST.CDS.1918.
- ADP + H+ + NMN => ATP + N-Ribosylnicotinamide in the cytosol. NMN phosphatase (EC 3.1.3.2), encoded by ERR2221157.contigs.RAST.CDS.985 or ERR2221157.contigs.RAST.CDS.1918.
- phosphate + N-Ribosylnicotinamide <=> H+ + Nicotinamide + alpha-D-Ribose 1-phosphate in the cytosol. Purine-Nucleoside Phosphorylase (EC 2.4.2.-, 2.4.2.1), encoded by ERR2221157.contigs.RAST.CDS.973.
- H2O + Nicotinamide => Nicotinate + Ammonium in the cytosol. nicotinamidase (EC 3.5.1.19), encoded by ERR2221157.contigs.RAST.CDS.717.
- NAD+ + NADPH <=> NADH + NADP+ in the cytosol. NAD(P) transhydrogenase (B-specific) (EC 1.6.1.1), encoded by ERR2221157.contigs.RAST.CDS.318 or ERR2221157.contigs.RAST.CDS.905 or ERR2221157.contigs.RAST.CDS.906.

Genes: ERR2221157.contigs.RAST.CDS.2160, ERR2221157.contigs.RAST.CDS.1739, ERR2221157.contigs.RAST.CDS.743, ERR2221157.contigs.RAST.CDS.358, ERR2221157.contigs.RAST.CDS.985, ERR2221157.contigs.RAST.CDS.1918, ERR2221157.contigs.RAST.CDS.717, ERR2221157.contigs.RAST.CDS.3381, ERR2221157.contigs.RAST.CDS.1095, ERR2221157.contigs.RAST.CDS.973, ERR2221157.contigs.RAST.CDS.3582, ERR2221157.contigs.RAST.CDS.3312, ERR2221157.contigs.RAST.CDS.318, ERR2221157.contigs.RAST.CDS.905, ERR2221157.contigs.RAST.CDS.906